MapMan bin: RNA biosynthesis > RNA polymerase II-dependent transcription > transcription elongation > regulatory protein (MINIYO)
Species: Brachypodium distachyon
Database: MapMan bin assignment (PLAZA 5.0)
Identifier: 15.3.5.5
Parent bin: RNA biosynthesis > RNA polymerase II-dependent transcription > transcription elongation

Genes assigned to this bin (1):
- LOC100830908 (transcriptional elongation regulator MINIYO)
